Pathway: Caprolactam degradation - Citrobacter werkmanii
KEGG pathway cwe00930
Organism: Citrobacter werkmanii (Prokaryotes > Bacteria > Enterobacteria > Citrobacter)
Derived from the reference map by orthology, which does not show that the pathway is active here.
Class: Metabolism > Xenobiotics biodegradation and metabolism

Reactions
  5-Carboxy-2-pentenoyl-CoA => (3S)-3-Hydroxyadipyl-CoA. 5-Carboxy-2-pentenoyl-CoA + H2O <=> (3S)-3-Hydroxyadipyl-CoA (R06942, EC 4.2.1.17). Catalysed by 3-hydroxyacyl-CoA dehydrogenase / enoyl-CoA hydratase / 3-hydroxybutyryl-CoA epimerase: fadJ (CO701_06215); 3-hydroxyacyl-CoA dehydrogenase / enoyl-CoA hydratase / 3-hydroxybutyryl-CoA epimerase / enoyl-CoA isomerase: fadB (CO701_21545).
  (3S)-3-Hydroxyadipyl-CoA => 3-Oxoadipyl-CoA. (3S)-3-Hydroxyadipyl-CoA + NAD+ <=> 3-Oxoadipyl-CoA + NADH + H+ (R06941, EC 1.1.1.35). Catalysed by 3-hydroxyacyl-CoA dehydrogenase / enoyl-CoA hydratase / 3-hydroxybutyryl-CoA epimerase: fadJ; 3-hydroxyacyl-CoA dehydrogenase / enoyl-CoA hydratase / 3-hydroxybutyryl-CoA epimerase / enoyl-CoA isomerase: fadB.
